EMBL GEMs Curtobacterium pusillum AA3: Transport, Outer Membrane
Organism: Curtobacterium pusillum AA3
8 reactions and 1 gene.
The model file names no subsystems; reactions are grouped by the subsystem or pathway that their identifiers have in BiGG, VMH, KEGG or MetaCyc, so a group may be only a fragment of its pathway.

1. 3OXOADPt LPAREN ex RPAREN (3OXOADPt_ex)
   3-Oxoadipate [extracellular space] <-> 3-Oxoadipate [periplasm]

2. Arsenate transporter (extracellular to periplasm) (ASO4tex)
   Arsenate [extracellular space] <-> Arsenate [periplasm]

3. Benzyl alcohol transport via diffusion (extraorganism to periplasm) (BZALCtex)
   Benzyl alcohol [periplasm] <-> Benzyl alcohol [extracellular space]

4. Catechol transport via diffusion  extracellular to periplasm (CATECHOLtex)
   Catechol [extracellular space] <-> Catechol [periplasm]

5. Fe-enterobactin transport via ton system (extracellular) (FEENTERtonex)
   Fe-enterobactin [extracellular space] + H+ [periplasm] -> H+ [cytosol] + Fe-enterobactin [periplasm]

6. 4-hydroxyphenylacetate transport via diffusion (extracellular to periplasm) (HPAtex)
   4-Hydroxyphenylacetate [extracellular space] <-> 4-Hydroxyphenylacetate [periplasm]
   Genes: WP_079236659.1

7. Protoheme transport irreversible out via diffusion (periplasm to extracellular) (PHEMEtiex)
   Protoheme [periplasm] -> Protoheme [extracellular space]

8. Salmochelin S4 Fe III transport via ton system extracellular (SALCHS4FEtonex)
   H+ [periplasm] + Salmochelin-S4-Fe-III [extracellular space] -> H+ [cytosol] + Salmochelin-S4-Fe-III [periplasm]